# Protein modification > lipidation > Cys-linked prenylation

Organism: Cyanidioschyzon merolae
Source: MapMan bin assignment (Mercator4 X4, Ensembl Plants 39)

Protein modification > lipidation > Cys-linked prenylation > type-I protein prenyltransferase complex (1):
- CYME_CMS122C (probable farnesyl-protein transferase beta-subunit)

Identifier: 18.7.2
Parent bin: Protein modification > lipidation
Child terms with annotated genes: Protein modification > lipidation > Cys-linked prenylation > type-I protein prenyltransferase complex (1)
